Organism: Paenimyroides ummariense. Proteins placed by automatic annotation (unreviewed entries).

Sub-pathway: protoheme from protoporphyrin-IX
Step 1 of 1: protoporphyrin ferrochelatase (EC 4.98.1.1); coproporphyrin ferrochelatase (EC 4.99.1.9). Genes: hemH (SAMN05421741_101222, A0A1I4WH85)
  heme b + 2 H(+) = protoporphyrin IX + Fe(2+) [RHEA:22584]
  Fe-coproporphyrin III + 2 H(+) = coproporphyrin III + Fe(2+) [RHEA:49572]

Pathway: protoheme biosynthesis (porphyrin-containing compound metabolism) in Paenimyroides ummariense.
